Ubiquinone biosynthesis in Colletotrichum salicis

Class: Cofactor biosynthesis. Proteins placed by automatic annotation (unreviewed entries).

Member: 2-methoxy-6-polyprenyl-1,4-benzoquinol methylase (EC 2.1.1.201). Genes: COQ5 (CSAL01_04375, A0A135UG67)
  a 2-methoxy-6-(all-trans-polyprenyl)benzene-1,4-diol + S-adenosyl-L-methionine = a 5-methoxy-2-methyl-3-(all-trans-polyprenyl)benzene-1,4-diol + S-adenosyl-L-homocysteine + H(+) [RHEA:28286]
Member: 3-demethylubiquinol 3-O-methyltransferase (EC 2.1.1.64); polyprenyldihydroxybenzoate methyltransferase (EC 2.1.1.114). Genes: COQ3 (CSAL01_12125, A0A135UMV2)
  a 3-demethylubiquinol + S-adenosyl-L-methionine = a ubiquinol + S-adenosyl-L-homocysteine + H(+) [RHEA:44380]
  a 3-demethylubiquinone + S-adenosyl-L-methionine = a ubiquinone + S-adenosyl-L-homocysteine [RHEA:81215]
  a 3,4-dihydroxy-5-(all-trans-polyprenyl)benzoate + S-adenosyl-L-methionine = a 4-hydroxy-3-methoxy-5-(all-trans-polyprenyl)benzoate + S-adenosyl-L-homocysteine + H(+) [RHEA:44452]
Member: 4-hydroxybenzoate polyprenyltransferase (EC 2.5.1.39). Genes: CSAL01_08265 (A0A135TYM3)
  an all-trans-polyprenyl diphosphate + 4-hydroxybenzoate = a 4-hydroxy-3-(all-trans-polyprenyl)benzoate + diphosphate [RHEA:44504]
Member: 3-demethoxyubiquinol 3-hydroxylase (EC 1.14.99.60). Genes: COQ7 (CSAL01_10790, A0A135US02)
  a 5-methoxy-2-methyl-3-(all-trans-polyprenyl)benzene-1,4-diol + AH2 + O2 = a 3-demethylubiquinol + A + H2O [RHEA:50908]
Member: 2-methoxy-6-polyprenylphenol 4-hydroxylase (EC 1.14.15.46); 4-hydroxy-3-polyprenylbenzoate 5-hydroxylase (EC 1.14.15.45). Genes: COQ6 (CSAL01_02916, A0A135V004)
  a 2-methoxy-6-(all-trans-polyprenyl)phenol + 2 reduced [2Fe-2S]-[ferredoxin] + O2 + 2 H(+) = a 2-methoxy-6-(all-trans-polyprenyl)benzene-1,4-diol + 2 oxidized [2Fe-2S]-[ferredoxin] + H2O [RHEA:81183]
  a 4-hydroxy-3-(all-trans-polyprenyl)benzoate + 2 reduced [2Fe-2S]-[ferredoxin] + O2 + 2 H(+) = a 3,4-dihydroxy-5-(all-trans-polyprenyl)benzoate + 2 oxidized [2Fe-2S]-[ferredoxin] + H2O [RHEA:81195]
Other members. Genes: CSAL01_05845 (A0A135UVY4)
